RAS processing

Organism: Canis familiaris
Source: Reactome R-CFA-9648002

Inferred computationally, by protein orthology, from the curated human pathway; names of forms and residue numbers follow that pathway's proteins.

References, PMID: 29311131, 21779505

Part of: RAF/MAP kinase cascade

Steps, following the curated links (steps without a link are placed after those that make their inputs):

Step 1: Mature S-Farn-Me KRAS4B translocates to plasma membrane
Reaction: S-Farn-Me KRAS4B [endoplasmic reticulum membrane] -> S-Farn-Me KRAS4B [plasma membrane]
Where:
  S-Farn-Me KRAS4B: with S-farnesyl-L-cysteine methyl ester at 185
References, PMID: 18187657, 21779505, 2208277
Followed by: step 2, step 7, step 12

Step 2: S-Farn-Me KRAS4B binds calmodulin
Reaction: CALM1:4xCa2+ [cytosol] + S-Farn-Me KRAS4B [plasma membrane] -> S-Farn-Me KRAS4B:CALM1:4xCa2+ [plasma membrane]
Inhibited by: phospho-KRAS {S-farnesyl-L-cysteine methyl ester at 185, O-phospho-L-serine at 181} [plasma membrane]
Where:
  CALM1:4xCa2+ = complex of 4 Ca2+, A0A8I3PNY6
  S-Farn-Me KRAS4B:CALM1:4xCa2+ = complex of CALM1:4xCa2+, S-Farn-Me KRAS4B
References, PMID: 11585916, 16043511, 29311131, 12727204, 26085527, 18182391, 26590425, 20802526
Followed by: step 3

Step 3: Calmodulin dissociates KRAS4B from the plasma membrane
Reaction: S-Farn-Me KRAS4B:CALM1:4xCa2+ [plasma membrane] -> S-Farn-Me KRAS4B:CALM1:4xCa2+ [cytosol]
References, PMID: 28666118, 16043511, 12727204, 27410739
Followed by: step 4

Step 4: PDE6D binds S-Farn-Me KRAS4B:CALM:4 Ca2+
Reaction: PDE6D + S-Farn-Me KRAS4B:CALM1:4xCa2+ -> S-Farn-Me KRAS4B:CALM1:4xCa2+:PDE6D
Takes place in: cytosol
Inhibited by: PDE6D:Deltarasin
Where:
  S-Farn-Me KRAS4B:CALM1:4xCa2+:PDE6D = complex of PDE6D, S-Farn-Me KRAS4B:CALM1:4xCa2+
  PDE6D:Deltarasin = complex of Deltarasin, PDE6D
  Deltarasin = Deltarasin [PubChem Compound:73292904]
References, PMID: 27791178, 14561760, 22002721, 24725411, 22721555, 25550383, 20416930, 25759176, 22179043, 27410739, 20418879
Followed by: step 5

Step 5: ARL2:GTP bind PDE6D on KRAS4B
Reaction: S-Farn-Me KRAS4B:CALM1:4xCa2+:PDE6D + ARL2:GTP -> S-Farn-Me KRAS4B:CALM1:4xCa2+:PDE6D:ARL2:GTP
Takes place in: cytosol
Where:
  ARL2:GTP = complex of ARL2, GTP
  S-Farn-Me KRAS4B:CALM1:4xCa2+:PDE6D:ARL2:GTP = complex of S-Farn-Me KRAS4B:CALM1:4xCa2+:PDE6D, ARL2:GTP
References, PMID: 21170358, 22002721, 24725411, 25759176
Followed by: step 6

Step 6: KRAS4B recycles to the plasma membrane
Reaction: S-Farn-Me KRAS4B:CALM1:4xCa2+:PDE6D:ARL2:GTP [cytosol] -> PDE6D [cytosol] + ARL2:GTP [cytosol] + CALM1:4xCa2+ [cytosol] + S-Farn-Me KRAS4B [plasma membrane]
References, PMID: 21170358, 22002721, 24725411, 25759176

Step 7: KRAS4B is phosphorylated on serine 181
Reaction: ATP [cytosol] + S-Farn-Me KRAS4B [plasma membrane] -> phospho-KRAS {S-farnesyl-L-cysteine methyl ester at 185, O-phospho-L-serine at 181} [plasma membrane] + ADP [cytosol]
Catalyst: PKCZ,PRKG2 [cytosol], protein serine/threonine kinase activity (EC 2.7.11.-)
Where:
  PKCZ,PRKG2 = any of PRKG2 dimer:cGMP, p-5Y-PKC-theta:DAG
  PRKG2 dimer:cGMP = complex of PRKG2 dimer, 4 cGMP
  PRKG2 dimer = complex of 2 PRKG2
  cGMP = 3',5'-cyclic GMP(1-)
  p-5Y-PKC-theta:DAG = complex of DAGs, phospho-PRKCQ {O4'-phospho-L-tyrosine at 90, O-phospho-L-threonine at 219, O-phospho-L-threonine at 538, O-phospho-L-serine at 676, O-phospho-L-serine at 695}
  DAGs = diglyceride
References, PMID: 11585916, 9436858, 24033119, 29311131, 23943869, 27697864, 16483930, 25713064, 20802526, 26590425
Followed by: step 8

Step 8: pS181-S-Farn-Me KRAS4B translocates to the outer mitochondrial membrane
Reaction: phospho-KRAS {S-farnesyl-L-cysteine methyl ester at 185, O-phospho-L-serine at 181} [plasma membrane] -> phospho-KRAS {S-farnesyl-L-cysteine methyl ester at 185, O-phospho-L-serine at 181} [mitochondrial outer membrane]
References, PMID: 29311131, 23943869, 16483930, 25713064
Followed by: step 9

Step 9: pS181-S-Farn-Me KRAS4B binds BCL2L1
Reaction: BCL2L1 + phospho-KRAS {S-farnesyl-L-cysteine methyl ester at 185, O-phospho-L-serine at 181} -> p-S181-S-Farn-Me KRAS4B:BCL2L1
Takes place in: mitochondrial outer membrane
Where:
  p-S181-S-Farn-Me KRAS4B:BCL2L1 = complex of BCL2L1, phospho-KRAS {S-farnesyl-L-cysteine methyl ester at 185, O-phospho-L-serine at 181}
References, PMID: 29311131, 16483930

Step 10: S-farn Me-HRAS, -NRAS and -KRAS4A are palmitoylated
Reaction: PALM-CoA [cytosol] + S-Farn-Me RAS [endoplasmic reticulum membrane] -> S-Farn-Me PalmS KRAS4A,HRAS, NRAS [Golgi membrane] + CoA-SH [cytosol]
Catalyst: ZDHHC9:GOLGA7 [Golgi membrane], protein-cysteine S-palmitoyltransferase activity (active unit: ZDHHC9) (EC 2.3.1.225)
Where:
  PALM-CoA = palmitoyl-CoA(4-)
  S-Farn-Me RAS = any of S-Farn-Me HRAS, S-Farn-Me KRAS, S-Farn-Me NRAS
  S-Farn-Me HRAS: with S-farnesyl-L-cysteine methyl ester at 186
  S-Farn-Me KRAS: with S-farnesyl-L-cysteine methyl ester at 186
  S-Farn-Me NRAS: with S-farnesyl-L-cysteine methyl ester at 186
  S-Farn-Me PalmS KRAS4A,HRAS, NRAS = any of S-Farn-Me PalmS KRAS4A, S-Farn-Me PalmS NRAS, S-Farn-Me PalmS HRAS
  S-Farn-Me PalmS KRAS4A: with S-farnesyl-L-cysteine methyl ester at 186, S-palmitoyl-L-cysteine at 180
  S-Farn-Me PalmS NRAS: with S-farnesyl-L-cysteine methyl ester at 186, S-palmitoyl-L-cysteine at 181
  S-Farn-Me PalmS HRAS: with S-farnesyl-L-cysteine methyl ester at 186, S-palmitoyl-L-cysteine at 181, S-palmitoyl-L-cysteine at 184
  CoA-SH = coenzyme A(4-)
  ZDHHC9:GOLGA7 = complex of ZDHHC9, GOLGA7
References, PMID: 16000296, 29311131, 2661017, 21779505
Followed by: step 11

Step 11: mature RAS proteins translocate to plasma membrane
Reaction: S-Farn-Me PalmS KRAS4A,HRAS, NRAS [Golgi membrane] -> mature p21 RAS [plasma membrane]
Where:
  mature p21 RAS = any of S-Farn-Me-PalmS KRAS4A, S-Farn-Me PalmS NRAS, S-Farn-Me-2xPalmS HRAS
  S-Farn-Me-PalmS KRAS4A: with S-farnesyl-L-cysteine methyl ester at 186, S-palmitoyl-L-cysteine at 180
  S-Farn-Me-2xPalmS HRAS: with S-farnesyl-L-cysteine methyl ester at 186, S-palmitoyl-L-cysteine at 181, S-palmitoyl-L-cysteine at 184
References, PMID: 21779505
Followed by: step 13, step 12

Step 12: mature p21 RAS binds GDP
Reaction: GDP [cytosol] + mature p21 RAS [plasma membrane] -> p21 RAS:GDP [plasma membrane]
Where:
  p21 RAS:GDP = complex of GDP, mature p21 RAS
References, PMID: 28778966, 22589270, 25781681
Leads on, in another pathway, to: Intrinsic nucleotide exchange on RAS (in RAF/MAP kinase cascade)

Step 13: RAS proteins are depalmitoylated
Reaction: H2O [cytosol] + mature p21 RAS [plasma membrane] -> S-Farn-Me KRAS4A, HRAS, NRAS [plasma membrane] + PALM(-) [cytosol]
Catalyst: LYPLA1 dimer, ABHD17A,B,C [cytosol], palmitoyl-(protein) hydrolase activity (EC 3.1.2.22)
Inhibited by: Palmostatin B:LYPLA1 dimer, ABHD17A,B,C [cytosol]
Where:
  S-Farn-Me KRAS4A, HRAS, NRAS = any of S-Farn-Me HRAS, S-Farn-Me KRAS4A, S-Farn-Me NRAS
  S-Farn-Me KRAS4A: with S-farnesyl-L-cysteine methyl ester at 186
  PALM(-) = hexadecanoate
  LYPLA1 dimer, ABHD17A,B,C = any of ABHD17A, ABHD17C
  Palmostatin B:LYPLA1 dimer, ABHD17A,B,C = complex of LYPLA1 dimer, ABHD17A,B,C, Palmostatin B
  Palmostatin B = Palmostatin B [PubChem Compound:45100481]
References, PMID: 26701913, 16000296, 29311131, 2661017, 21779505, 28630138, 20418879

Step 14: Palmostatin B binds RAS depalmitoylases
Reaction: LYPLA1 dimer, ABHD17A,B,C + Palmostatin B -> Palmostatin B:LYPLA1 dimer, ABHD17A,B,C
Takes place in: cytosol
References, PMID: 26701913, 22144181, 21905186, 26771141, 28630138, 21905185, 20418879

Step 15: RCE1 cleaves S-Farn proRAS proteins
Reaction: S-Farn-proRAS -> S-Farn-RAS
Takes place in: endoplasmic reticulum membrane
Catalyst: PolyUb-RCE1, cysteine-type endopeptidase activity (EC 3.4.22.-)
Where:
  S-Farn-proRAS = any of S-Farn-proKRAS, S-Farn-proNRAS, S-Farn-proHRAS
  S-Farn-proKRAS: with S-farnesyl-L-cysteine at 186
  S-Farn-proNRAS: with S-farnesyl-L-cysteine at 186
  S-Farn-proHRAS: with S-farnesyl-L-cysteine at 186
  S-Farn-RAS = any of S-Farn-KRAS, S-Farn NRAS, S-Farn-HRAS
  S-Farn-KRAS: with S-farnesyl-L-cysteine at 186
  S-Farn NRAS: with S-farnesyl-L-cysteine at 186
  S-Farn-HRAS: with S-farnesyl-L-cysteine at 186
  PolyUb-RCE1: with ubiquitinylated lysine
References, PMID: 29424242, 10667208, 15659645, 29311131, 10085068, 10085069, 19188362, 9851253, 11038283, 11739732, 12433685

Step 16: USP17L2 deubiquitinates RCE1
Reaction: PolyUb-RCE1 [endoplasmic reticulum membrane] + H2O [cytosol] -> RCE1 [endoplasmic reticulum membrane] + PolyUb [cytosol]
Catalyst: LOC119878356(1-530) [cytosol], cysteine-type deubiquitinase activity (EC 3.4.19.12)
Where:
  PolyUb = any of K6polyUb, K11polyUb, K48polyUb, K63polyUb, K27polyUb, K29polyUb, K33polyUb
References, PMID: 19188362

Participating genes (15): A0A8I3PNY6, ABHD17A, ABHD17C, ARL2, BCL2L1, GOLGA7, HRAS, KRAS, LOC119878356, NRAS, PDE6D, PRKCQ, PRKG2, RCE1, ZDHHC9